One subsystem of Path2Models BMID000000141691, a genome-scale metabolic model of Rickettsia peacockii (strain Rustic): 2 reactions and 1 gene.
The model assigns no subsystems; reactions are grouped by the KEGG pathway of their KEGG reaction, so a group may be only a fragment of its pathway. Arrows are two-way because the pipeline did not curate directions.

1. 3'-Phospho-5'-adenylyl sulfate 3'-phosphohydrolase, EC 3.1.3.7
   H2O + 3'-phosphoadenosine-5'-phosphosulfate <=> adenosine 5'-phosphosulfate + phosphate  (intracellular)
   Genes: RPR_04330
   KEGG R00508

2. ATP:adenylylsulfate 3'-phosphotransferase, EC 2.7.1.25
   H(+) + 3'-phosphoadenosine-5'-phosphosulfate + ADP <=> adenosine 5'-phosphosulfate + ATP  (intracellular)
   Genes: RPR_04330
   KEGG R00509

Subsystem: Sulfur metabolism